A KEGG organism pathway
Organism: Moraxella ovis (Prokaryotes > Bacteria > other Gammaproteobacteria > Moraxella)
Genes are placed on KEGG's reference pathway by orthology. The organism may not use every step.

## Reaction sequence 1
(1) Catechol => cis,cis-Muconate. Catechol + Oxygen <=> cis,cis-Muconate (R00817, EC 1.13.11.1). Catalysed by catechol 1,2-dioxygenase: MOVS_09490.
(2) cis,cis-Muconate <=> (S)-5-Oxo-2,5-dihydrofuran-2-acetate (R06989, EC 5.5.1.1). Catalysed by muconate cycloisomerase: MOVS_09500.
(3) (S)-5-Oxo-2,5-dihydrofuran-2-acetate <=> 2-Oxo-2,3-dihydrofuran-5-acetate (R06990, EC 5.3.3.4). Catalysed by muconolactone D-isomerase: MOVS_09495.
(4) 2-Oxo-2,3-dihydrofuran-5-acetate => 3-Oxoadipate. 2-Oxo-2,3-dihydrofuran-5-acetate + H2O <=> 3-Oxoadipate (R02991, EC 3.1.1.24). Catalysed by 3-oxoadipate enol-lactonase: MOVS_09430.

## Further reactions
- Cyclohexane-1-carboxylate => trans-4-Hydroxycyclohexanecarboxylate. Cyclohexane-1-carboxylate + 2 Reduced ferredoxin + Oxygen + 2 H+ <=> trans-4-Hydroxycyclohexanecarboxylate + 2 Oxidized ferredoxin + H2O (R13327, EC 1.14.15.40). Catalysed by ferredoxin, 2Fe-2S: MOVS_06770.
- 2-Hydroxymuconate <=> gamma-Oxalocrotonate (R03966, EC 5.3.2.6). Catalysed by 4-oxalocrotonate tautomerase: MOVS_05590, MOVS_10560.
- 3-Oxoadipate => 3-Oxoadipyl-CoA. Succinyl-CoA + 3-Oxoadipate <=> Succinate + 3-Oxoadipyl-CoA (R02990, EC 2.8.3.6). Catalysed by 3-oxoadipate CoA-transferase, beta subunit: MOVS_09440.
- 3-Oxoadipyl-CoA => Succinyl-CoA + Acetyl-CoA. Succinyl-CoA + Acetyl-CoA <=> CoA + 3-Oxoadipyl-CoA (R00829, EC 2.3.1.16, 2.3.1.174). Catalysed by acetyl-CoA acyltransferase: fadA (MOVS_00460); 3-oxoadipyl-CoA thiolase: MOVS_09435.
- 2-Carboxy-2,5-dihydro-5-oxofuran-2-acetate <=> 2-Oxo-2,3-dihydrofuran-5-acetate. 2-Carboxy-2,5-dihydro-5-oxofuran-2-acetate <=> 2-Oxo-2,3-dihydrofuran-5-acetate + CO2 (R03470, EC 4.1.1.44). Catalysed by 4-carboxymuconolactone decarboxylase: MOVS_04260.
- 3-Hydroxypimeloyl-CoA => 3-Oxopimeloyl-CoA. 3-Hydroxypimeloyl-CoA + NAD+ <=> 3-Oxopimeloyl-CoA + NADH + H+ (R05305, EC 1.1.1.35). Catalysed by 3-hydroxyacyl-CoA dehydrogenase / enoyl-CoA hydratase / 3-hydroxybutyryl-CoA epimerase / enoyl-CoA isomerase: fadB (MOVS_00455).
- 3-Oxopimeloyl-CoA => Glutaryl-CoA. 3-Oxopimeloyl-CoA + CoA <=> Glutaryl-CoA + Acetyl-CoA (R05586, EC 2.3.1.16). Catalysed by acetyl-CoA acyltransferase: fadA.
- Glutaryl-CoA => Crotonoyl-CoA. Glutaryl-CoA + Electron-transferring flavoprotein <=> Crotonoyl-CoA + Reduced electron-transferring flavoprotein + CO2 (R02488, EC 1.3.8.6). Catalysed by glutaryl-CoA dehydrogenase: MOVS_10090.
- Crotonoyl-CoA => (S)-3-Hydroxybutanoyl-CoA. (S)-3-Hydroxybutanoyl-CoA <=> Crotonoyl-CoA + H2O (R03026, EC 4.2.1.17). Catalysed by 3-hydroxyacyl-CoA dehydrogenase / enoyl-CoA hydratase / 3-hydroxybutyryl-CoA epimerase / enoyl-CoA isomerase: fadB.
- (S)-3-Hydroxybutanoyl-CoA => Acetoacetyl-CoA. (S)-3-Hydroxybutanoyl-CoA + NADP+ <=> Acetoacetyl-CoA + NADPH + H+ (R01976, EC 1.1.1.157). Catalysed by 3-hydroxybutyryl-CoA dehydrogenase: MOVS_08050.
- Acetoacetyl-CoA => Acetyl-CoA. 2 Acetyl-CoA <=> CoA + Acetoacetyl-CoA (R00238, EC 2.3.1.16, 2.3.1.9). Catalysed by acetyl-CoA C-acetyltransferase: MOVS_03830; acetyl-CoA acyltransferase: fadA.
- Benzoate => (1R,6S)-1,6-Dihydroxycyclohexa-2,4-diene-1-carboxylate. Benzoate + NADH + H+ + Oxygen <=> (1R,6S)-1,6-Dihydroxycyclohexa-2,4-diene-1-carboxylate + NAD+ (R05621, EC 1.14.12.10). Catalysed by benzoate/toluate 1,2-dioxygenase subunit alpha: MOVS_09480; benzoate/toluate 1,2-dioxygenase subunit beta: MOVS_09475; benzoate/toluate 1,2-dioxygenase reductase component: MOVS_09470.
- (1R,6S)-1,6-Dihydroxycyclohexa-2,4-diene-1-carboxylate => Catechol. (1R,6S)-1,6-Dihydroxycyclohexa-2,4-diene-1-carboxylate + NAD+ <=> Catechol + NADH + CO2 + H+ (R00813, EC 1.3.1.25). Catalysed by dihydroxycyclohexadiene carboxylate dehydrogenase: MOVS_09455.
- Benzoate => (1R,6S)-1,6-Dihydroxycyclohexa-2,4-diene-1-carboxylate. Benzoate + NADPH + H+ + Oxygen <=> (1R,6S)-1,6-Dihydroxycyclohexa-2,4-diene-1-carboxylate + NADP+ (R05622, EC 1.14.12.10). Catalysed by benzoate/toluate 1,2-dioxygenase subunit alpha: MOVS_09480; benzoate/toluate 1,2-dioxygenase subunit beta: MOVS_09475; benzoate/toluate 1,2-dioxygenase reductase component: MOVS_09470.

The pathway described above: Benzoate degradation - Moraxella ovis
KEGG pathway moi00362
Class: Metabolism > Xenobiotics biodegradation and metabolism

## Modules complete in this genome
- Benzoate degradation, benzoate => catechol / methylbenzoate => methylcatechol (M00551)
- Catechol ortho-cleavage, catechol => 3-oxoadipate (M00568)
